# G protein mediated signaling pathway via Galphas family

Organism: Canis lupus familiaris
Source: Rat Genome Database Pathway Ontology annotations
Evidence codes: ISO sequence orthology

Based on sequence similarity, the Galpha genes have been grouped into four classes. Exchange of GDP to GTP promoted through binding to receptors dissociates the heterotrimeric Galpa/beta/gamma complex. GTP-bound Galpha can then interact with downstream effectors. Lipid modification of Galpha regulates membrane localization and interactions with specific effectors.

Genes annotated directly (35):
- ADCY5 (adenylate cyclase 5): ISO PMID:17010343; ISO PMID:18948702
- ADRB1 (adrenoceptor beta 1): ISO PMID:10577992
- ADCY8 (adenylate cyclase 8): ISO PMID:18948702
- AVPR1B (arginine vasopressin receptor 1B): ISO PMID:19047484
- CRHR1 (corticotropin releasing hormone receptor 1): ISO PMID:16484629
- GCGR (glucagon receptor): ISO PMID:17010343
- PTH1R (parathyroid hormone 1 receptor): ISO PMID:19395963
- GNAS (GNAS complex locus): ISO PMID:14624682; ISO PMID:15297467
- ADCY1 (adenylate cyclase 1): ISO PMID:18948702
- ADRB3 (adrenoceptor beta 3): ISO PMID:8011597
- RGS9 (regulator of G protein signaling 9): ISO PMID:21303898
- MC1R (melanocortin 1 receptor): ISO PMID:20852827
- LHCGR (luteinizing hormone/choriogonadotropin receptor): ISO PMID:8440169
- MC3R (melanocortin 3 receptor): ISO PMID:20852827
- ADCY6 (adenylate cyclase 6): ISO PMID:15579502; ISO PMID:18948702
- GNAL (G protein subunit alpha L): ISO PMID:24144882
- DRD1 (dopamine receptor D1): ISO PMID:21303898
- MC5R (melanocortin 5 receptor): ISO PMID:20852827
- ADCY4 (adenylate cyclase 4): ISO PMID:18948702
- ADCY9 (adenylate cyclase 9): ISO PMID:18948702
- ADRB2 (adrenoceptor beta 2): ISO PMID:10577992
- AVPR2 (arginine vasopressin receptor 2): ISO PMID:14624682
- RGS2 (regulator of G protein signaling 2): ISO PMID:21303898
- DRD5 (dopamine receptor D5): ISO PMID:21303898
- ADCY2 (adenylate cyclase 2): ISO PMID:18948702
- SNX13 (sorting nexin 13): ISO PMID:17173929
- RGS4 (regulator of G protein signaling 4): ISO PMID:21303898
- RGS7 (regulator of G protein signaling 7): ISO PMID:21303898
- MC2R (melanocortin 2 receptor): ISO PMID:20852827
- GPER1 (G protein-coupled estrogen receptor 1): ISO PMID:19767412
- ADCY7 (adenylate cyclase 7): ISO PMID:18948702
- CRHR2 (corticotropin releasing hormone receptor 2): ISO PMID:16484629
- ADCY3 (adenylate cyclase 3): ISO PMID:18948702
- MC4R (melanocortin 4 receptor): ISO PMID:20852827
- RGS7BP (regulator of G protein signaling 7 binding protein): ISO PMID:21303898

Identifier: PW:0000227
Parent terms: is a heterotrimeric G protein mediated signaling pathway
